Ubiquinone biosynthesis in Salmonella enterica subsp. enterica serovar Typhimurium str. LT2

Class: Cofactor biosynthesis. Proteins placed by automatic annotation (unreviewed entries).

Other members. Genes: yhbU (STM3274, Q7CPQ2), yhbV (STM3275, Q8ZLT9), yhbT (STM3273, Q8ZLU0), ubiH (STM3057, Q8ZM73), visC (STM3056, Q8ZM74), ubiF (STM0671, Q8ZQY2)
